Organism: Kutzneria buriramensis. Proteins placed by automatic annotation (unreviewed entries).

Member: D-alanine--D-alanine ligase (EC 6.3.2.4). Genes: ddl (BCF44_11165, A0A3E0HBF7), ddl (BCF44_112294, A0A3E0HCA4), ddl (BCF44_104137, A0A3E0HTV4)
  2 D-alanine + ATP = D-alanyl-D-alanine + ADP + phosphate + H(+) [RHEA:11224]
Member: UDP-N-acetylmuramate dehydrogenase (EC 1.3.1.98). Genes: murB (BCF44_101325, A0A3E0IAY5)
  UDP-N-acetyl-alpha-D-muramate + NADP(+) = UDP-N-acetyl-3-O-(1-carboxyvinyl)-alpha-D-glucosamine + NADPH + H(+) [RHEA:12248]
Member: glutamate racemase (EC 5.1.1.3). Genes: murI (BCF44_114279, A0A3E0H5U8)
  L-glutamate = D-glutamate [RHEA:12813]
Member: UDP-N-acetylmuramoyl-L-alanine--D-glutamate ligase (EC 6.3.2.9). Genes: murD (BCF44_103551, A0A3E0I0F0)
  UDP-N-acetyl-alpha-D-muramoyl-L-alanine + D-glutamate + ATP = UDP-N-acetyl-alpha-D-muramoyl-L-alanyl-D-glutamate + ADP + phosphate + H(+) [RHEA:16429]
Member: UDP-N-acetylglucosamine 1-carboxyvinyltransferase (EC 2.5.1.7). Genes: murA (BCF44_11288, A0A3E0HAE0)
  phosphoenolpyruvate + UDP-N-acetyl-alpha-D-glucosamine = UDP-N-acetyl-3-O-(1-carboxyvinyl)-alpha-D-glucosamine + phosphate [RHEA:18681]
Member: UDP-N-acetylmuramate--L-alanine ligase (EC 6.3.2.8). Genes: BCF44_120136 (A0A3E0GXV4), murC (BCF44_103548, A0A3E0I060)
  UDP-N-acetyl-alpha-D-muramate + L-alanine + ATP = UDP-N-acetyl-alpha-D-muramoyl-L-alanine + ADP + phosphate + H(+) [RHEA:23372]
Member: UDP-N-acetylmuramoyl-L-alanyl-D-glutamate--2,6-diaminopimelate ligase (EC 6.3.2.13). Genes: murE (BCF44_103554, A0A3E0I053)
  UDP-N-acetyl-alpha-D-muramoyl-L-alanyl-D-glutamate + meso-2,6-diaminopimelate + ATP = UDP-N-acetyl-alpha-D-muramoyl-L-alanyl-gamma-D-glutamyl-meso-2,6-diaminopimelate + ADP + phosphate + H(+) [RHEA:23676]
Member: UDP-N-acetylmuramoyl-tripeptide--D-alanyl-D-alanine ligase (EC 6.3.2.10). Genes: murF (BCF44_103553, A0A3E0I079)
  D-alanyl-D-alanine + UDP-N-acetyl-alpha-D-muramoyl-L-alanyl-gamma-D-glutamyl-meso-2,6-diaminopimelate + ATP = UDP-N-acetyl-alpha-D-muramoyl-L-alanyl-gamma-D-glutamyl-meso-2,6-diaminopimeloyl-D-alanyl-D-alanine + ADP + phosphate + H(+) [RHEA:28374]
Member: phospho-N-acetylmuramoyl-pentapeptide-transferase (EC 2.7.8.13). Genes: mraY (BCF44_103552, A0A3E0I059)
  UDP-N-acetyl-alpha-D-muramoyl-L-alanyl-gamma-D-glutamyl-meso-2,6-diaminopimeloyl-D-alanyl-D-alanine + di-trans,octa-cis-undecaprenyl phosphate = di-trans,octa-cis-undecaprenyl diphospho-N-acetyl-alpha-D-muramoyl-L-alanyl-D-glutamyl-meso-2,6-diaminopimeloyl-D-alanyl-D-alanine + UMP [RHEA:28386]
Member: undecaprenyldiphospho-muramoylpentapeptide beta-N-acetylglucosaminyltransferase (EC 2.4.1.227). Genes: murG (BCF44_122167, A0A3E0GXZ3), murG (BCF44_103549, A0A3E0I056)
  di-trans,octa-cis-undecaprenyl diphospho-N-acetyl-alpha-D-muramoyl-L-alanyl-D-glutamyl-meso-2,6-diaminopimeloyl-D-alanyl-D-alanine + UDP-N-acetyl-alpha-D-glucosamine = di-trans,octa-cis-undecaprenyl diphospho-[N-acetyl-alpha-D-glucosaminyl-(1->4)]-N-acetyl-alpha-D-muramoyl-L-alanyl-D-glutamyl-meso-2,6-diaminopimeloyl-D-alanyl-D-alanine + UDP + H(+) [RHEA:31227]
Member: lipid II isoglutaminyl synthase (glutamine-hydrolyzing) (EC 6.3.5.13); glutaminase (EC 3.5.1.2). Genes: gatD (BCF44_1273, A0A3E0GU92)
  beta-D-GlcNAc-(1->4)-Mur2Ac(oyl-L-Ala-gamma-D-Glu-L-Lys-D-Ala-D-Ala)-di-trans,octa-cis-undecaprenyl diphosphate + L-glutamine + ATP + H2O = beta-D-GlcNAc-(1->4)-Mur2Ac(oyl-L-Ala-D-isoglutaminyl-L-Lys-D-Ala-D-Ala)-di-trans,octa-cis-undecaprenyl diphosphate + L-glutamate + ADP + phosphate + H(+) [RHEA:57928]
  L-glutamine + H2O = L-glutamate + NH4(+) [RHEA:15889]
Member: lipid II isoglutaminyl synthase (glutamine-hydrolyzing) (EC 6.3.5.13). Genes: murT (BCF44_1272, A0A3E0GU95)
  beta-D-GlcNAc-(1->4)-Mur2Ac(oyl-L-Ala-gamma-D-Glu-L-Lys-D-Ala-D-Ala)-di-trans,octa-cis-undecaprenyl diphosphate + L-glutamine + ATP + H2O = beta-D-GlcNAc-(1->4)-Mur2Ac(oyl-L-Ala-D-isoglutaminyl-L-Lys-D-Ala-D-Ala)-di-trans,octa-cis-undecaprenyl diphosphate + L-glutamate + ADP + phosphate + H(+) [RHEA:57928]
  beta-D-GlcNAc-(1->4)-Mur2Ac(oyl-L-Ala-gamma-D-O-P-Glu-L-Lys-D-Ala-D-Ala)-di-trans,octa-cis-undecaprenyl diphosphate + NH4(+) = beta-D-GlcNAc-(1->4)-Mur2Ac(oyl-L-Ala-D-isoglutaminyl-L-Lys-D-Ala-D-Ala)-di-trans,octa-cis-undecaprenyl diphosphate + phosphate + H(+) [RHEA:57932]
  beta-D-GlcNAc-(1->4)-Mur2Ac(oyl-L-Ala-gamma-D-Glu-L-Lys-D-Ala-D-Ala)-di-trans,octa-cis-undecaprenyl diphosphate + ATP = beta-D-GlcNAc-(1->4)-Mur2Ac(oyl-L-Ala-gamma-D-O-P-Glu-L-Lys-D-Ala-D-Ala)-di-trans,octa-cis-undecaprenyl diphosphate + ADP [RHEA:59488]
Other members. Genes: BCF44_121182 (A0A3E0GWX4), BCF44_111210 (A0A3E0HBT7), BCF44_10877 (A0A3E0HG65), BCF44_103118 (A0A3E0HYY8), BCF44_101281 (A0A3E0I938), BCF44_101285 (A0A3E0I946), BCF44_101328 (A0A3E0I999)

Pathway: peptidoglycan biosynthesis (cell wall biogenesis) in Kutzneria buriramensis.
